Path2Models BMID000000141280: Biosynthesis of ansamycins
Organism: Shewanella putrefaciens (strain CN-32 / ATCC BAA-453)
1 reaction and 1 gene.
The model assigns no subsystems; reactions are grouped by the KEGG pathway of their KEGG reaction, so a group may be only a fragment of its pathway. Arrows are two-way because the pipeline did not curate directions.

1. sedoheptulose-7-phosphate:D-glyceraldehyde-3-phosphate glycolaldehydetransferase, EC 2.2.1.-, 2.2.1.1
   sedoheptulose 7-phosphate(2-) + 1-deoxy-1-imino-D-erythrose 4-phosphate <=> 3-amino-3-deoxy-D-fructose 6-phosphate + D-ribose 5-phosphate  (intracellular)
   Genes: Sputcn32_0872